Target: Gip
Organism: Rattus norvegicus (translated from human by orthology)
Evidence: text mining, prediction, high-throughput screens or automatic expansion of pathway diagrams; not curated as such by hand
Identifier: Q06145
Protein name: Gastric inhibitory polypeptide

Text-mined or predicted regulation:
- Isl1 (Insulin gene enhancer protein ISL-1) induces transcription of Gip [ExTRI; PMID 12686473, 15486225, 18343025]
- Pdx1 (Pancreas/duodenum homeobox protein 1) induces transcription of Gip [ExTRI; PMID 15486225, 18593849]
- Zglp1 induces transcription of Gip [ExTRI; PMID 18519800, 19841474]
- Nacc1 (Nucleus accumbens-associated protein 1) induces transcription of Gip [ExTRI; PMID 17804717]
- Pgr induces transcription of Gip [GEREDB; PMID 20452407]
- Rfx6 induces transcription of Gip [ExTRI; PMID 23192339]
- Tfap2a induces transcription of Gip [ExTRI; PMID 2739653]
- Transcription factors without a cited paper, each regulates transcription of Gip: A0A8I5ZMQ8, Egr1, Esr1, Foxa1, Hnf4a, Tfap2c [PAZAR, DoRothEA confidence D]; A6IXY6, Nr3c1 [ENCODE-proximal]; Fos [HOCOMOCO, PAZAR, DoRothEA confidence C]